Thiamine diphosphate biosynthesis in Citrifermentans bemidjiense Bem

Class: Cofactor biosynthesis. Proteins placed by automatic annotation (unreviewed entries).

Sub-pathway: thiamine phosphate from 4-amino-2-methyl-5-diphosphomethylpyrimidine and 4-methyl-5-(2-phosphoethyl)-thiazole
Step 1 of 1: thiamine phosphate synthase (EC 2.5.1.3). Genes: thiD (Gbem_3462, B5EBG3)
  2-(2-carboxy-4-methylthiazol-5-yl)ethyl phosphate + 4-amino-2-methyl-5-(diphosphooxymethyl)pyrimidine + 2 H(+) = thiamine phosphate + CO2 + diphosphate [RHEA:47848]
  4-methyl-5-(2-phosphooxyethyl)-thiazole + 4-amino-2-methyl-5-(diphosphooxymethyl)pyrimidine + H(+) = thiamine phosphate + diphosphate [RHEA:22328]
  2-[(2R,5Z)-2-carboxy-4-methylthiazol-5(2H)-ylidene]ethyl phosphate + 4-amino-2-methyl-5-(diphosphooxymethyl)pyrimidine + 2 H(+) = thiamine phosphate + CO2 + diphosphate [RHEA:47844]
Step 1 of 1: thiamine phosphate synthase (EC 2.5.1.3). Genes: tenI (Gbem_0652, B5ED94)
  2-(2-carboxy-4-methylthiazol-5-yl)ethyl phosphate + 4-amino-2-methyl-5-(diphosphooxymethyl)pyrimidine + 2 H(+) = thiamine phosphate + CO2 + diphosphate [RHEA:47848]
  2-[(2R,5Z)-2-carboxy-4-methylthiazol-5(2H)-ylidene]ethyl phosphate + 4-amino-2-methyl-5-(diphosphooxymethyl)pyrimidine + 2 H(+) = thiamine phosphate + CO2 + diphosphate [RHEA:47844]
  4-methyl-5-(2-phosphooxyethyl)-thiazole + 4-amino-2-methyl-5-(diphosphooxymethyl)pyrimidine + H(+) = thiamine phosphate + diphosphate [RHEA:22328]

Sub-pathway: thiamine diphosphate from thiamine phosphate
Step 1 of 1: thiamine-phosphate kinase (EC 2.7.4.16). Genes: thiL (Gbem_0605, B5ED47)
  thiamine phosphate + ATP = thiamine diphosphate + ADP [RHEA:15913]

Not placed at a step:
Member: phosphomethylpyrimidine synthase (EC 4.1.99.17). Genes: thiC-1 (Gbem_3463, B5EC00)
  5-amino-1-(5-phospho-beta-D-ribosyl)imidazole + S-adenosyl-L-methionine = 4-amino-2-methyl-5-(phosphooxymethyl)pyrimidine + CO + 5'-deoxyadenosine + formate + L-methionine + 3 H(+) [RHEA:24840]
